Oxidative phosphorylation - Hydrocarboniclastica marina
KEGG pathway hmi00190
Organism: Hydrocarboniclastica marina (Prokaryotes > Bacteria > other Gammaproteobacteria > Hydrocarboniclastica)
Genes are placed on KEGG's reference pathway by orthology. The organism may not use every step.
Class: Metabolism > Energy metabolism

Reactions:
* Succinate + Quinone => Fumarate + Hydroquinone. Quinone + Succinate <=> Hydroquinone + Fumarate (R02164, EC 1.3.5.1). Catalysed by succinate dehydrogenase flavoprotein subunit: soil367_08180; succinate dehydrogenase iron-sulfur subunit: soil367_05165, soil367_08185; succinate dehydrogenase cytochrome b subunit: sdhC (soil367_08170); succinate dehydrogenase membrane anchor subunit: sdhD (soil367_08175).

Other genes on the map:
* soil367_11635: NADH-quinone oxidoreductase subunit
* soil367_00555: NAD(P)/FAD-dependent oxidoreductase [K03885; EC 1.6.5.9]
* petA (soil367_03800): ubiquinol-cytochrome c reductase iron-sulfur subunit [K00411; EC 7.1.1.8]
* soil367_03805: cytochrome bc complex cytochrome b subunit [K00412]
* soil367_03810: cytochrome c1 [K00413]
* soil367_00280: protoheme IX farnesyltransferase [K02257; EC 2.5.1.141]
* soil367_00255: cytochrome c oxidase subunit 3 [K02276; EC 7.1.1.9]
* ctaD (soil367_00250): cytochrome c oxidase subunit I [K02274; EC 7.1.1.9]
* ctaD (soil367_13555): cytochrome c oxidase subunit I [K15408; EC 7.1.1.9]
* coxB (soil367_00245): cytochrome c oxidase subunit II [K02275; EC 7.1.1.9]
* coxB (soil367_13550): cytochrome c oxidase subunit II [K02275; EC 7.1.1.9]
* soil367_00275: heme
* ccoN (soil367_06755): cytochrome-c oxidase, cbb3-type subunit I [K00404; EC 7.1.1.9]
* ccoO (soil367_06750): cytochrome-c oxidase, cbb3-type subunit II [K00405]
* soil367_06745: cbb3-type cytochrome c oxidase subunit 3 [K00407]
* ccoP (soil367_06740): cytochrome-c oxidase, cbb3-type subunit III [K00406]
* soil367_13545: di-heme cytochrome c [K00406]
* soil367_05885: cytochrome ubiquinol oxidase subunit I [K00425; EC 7.1.1.7]
* cydB (soil367_05890): cytochrome d ubiquinol oxidase subunit II [K00426; EC 7.1.1.7]
* soil367_12980: cytochrome

Modules complete in this genome:
* Cytochrome c oxidase, cbb3-type (M00156)
* Succinate dehydrogenase, prokaryotes (M00149)
* Cytochrome bc1 complex respiratory unit (M00151)
* Cytochrome c oxidase, prokaryotes (M00155)
* F-type ATPase, prokaryotes and chloroplasts (M00157)
